Path2Models BMID000000141846: Other types of O-glycan biosynthesis
Organism: Coccidioides immitis (strain RS)
3 reactions and 4 genes.
The model assigns no subsystems; reactions are grouped by the KEGG pathway of their KEGG reaction, so a group may be only a fragment of its pathway. Arrows are two-way because the pipeline did not curate directions.

1. MNXR48822_i, EC 2.4.1.109
   Dolichyl phosphate D-mannose + Protein serine ⇌ MNXM7893 + Dolichyl phosphate  (intracellular)
   Genes: CIMG_00438 or CIMG_02201 or CIMG_02550
   KEGG R07620

2. MNXR61090_i, EC 2.4.1.-
   GDP(2-) + MNXM9253 ⇌ MNXM7893 + GDP-alpha-D-mannose  (intracellular)
   Genes: CIMG_00718
   KEGG R09300

3. MNXR61091_i, EC 2.4.1.-
   GDP-alpha-D-mannose + MNXM9253 ⇌ GDP(2-) + MNXM9337  (intracellular)
   Genes: CIMG_00718
   KEGG R09301

Genes: CIMG_00718, CIMG_00438, CIMG_02201, CIMG_02550